A KEGG organism pathway
Organism: Pseudomonas yamanorum (Prokaryotes > Bacteria > other Gammaproteobacteria > Pseudomonas)
Genes are placed on KEGG's reference pathway by orthology. The organism may not use every step.

## Reaction sequence 1 (genes listed for only part of it)
1) Chorismate => 2-Amino-2-deoxyisochorismate. 2-Amino-2-deoxyisochorismate + L-Glutamate <=> Chorismate + L-Glutamine (R08956, EC 2.6.1.86). Catalysed by 2-amino-4-deoxychorismate synthase: AK972_2557.
2) 2-Amino-2-deoxyisochorismate => (5S,6S)-6-Amino-5-hydroxycyclohexa-1,3-diene-1-carboxylate. 2-Amino-2-deoxyisochorismate + H2O <=> (5S,6S)-6-Amino-5-hydroxycyclohexa-1,3-diene-1-carboxylate + Pyruvate (R11463, EC 3.3.2.15). Catalysed by trans-2,3-dihydro-3-hydroxyanthranilic acid synthase: AK972_2556.
3) (5S,6S)-6-Amino-5-hydroxycyclohexa-1,3-diene-1-carboxylate <=> (1R,6S)-6-Amino-5-oxocyclohex-2-ene-1-carboxylate (R09707, EC 5.3.3.17). Catalysed by trans-2,3-dihydro-3-hydroxyanthranilate isomerase: AK972_2558.
4) (1R,6S)-6-Amino-5-oxocyclohex-2-ene-1-carboxylate => (1R,5aS,6R)-4a-Hydroxy-1,4,4a,5,5a,6,9,10a-octahydrophenazine-1,6-dicarboxylate. 2 (1R,6S)-6-Amino-5-oxocyclohex-2-ene-1-carboxylate <=> (1R,5aS,6R)-4a-Hydroxy-1,4,4a,5,5a,6,9,10a-octahydrophenazine-1,6-dicarboxylate + H2O (R11568). Catalysed by phenazine biosynthesis protein: AK972_2553, AK972_2554.
5) (1R,5aS,6R)-4a-Hydroxy-1,4,4a,5,5a,6,9,10a-octahydrophenazine-1,6-dicarboxylate => (1R,6R)-1,4,5,5a,6,9-Hexahydrophenazine-1,6-dicarboxylate. (1R,5aS,6R)-4a-Hydroxy-1,4,4a,5,5a,6,9,10a-octahydrophenazine-1,6-dicarboxylate <=> (1R,6R)-1,4,5,5a,6,9-Hexahydrophenazine-1,6-dicarboxylate + H2O (R11569). Catalysed by phenazine biosynthesis protein: AK972_2553, AK972_2554.
6) (1R,6R)-1,4,5,5a,6,9-Hexahydrophenazine-1,6-dicarboxylate => (1R,10aS)-1,4,10,10a-Tetrahydrophenazine-1-carboxylate. (1R,6R)-1,4,5,5a,6,9-Hexahydrophenazine-1,6-dicarboxylate + Oxygen <=> (1R,10aS)-1,4,10,10a-Tetrahydrophenazine-1-carboxylate + Hydrogen peroxide + CO2 (R11570). Non-enzymatic.
7) (1R,10aS)-1,4,10,10a-Tetrahydrophenazine-1-carboxylate => (10aS)-10,10a-Dihydrophenazine-1-carboxylate. (1R,10aS)-1,4,10,10a-Tetrahydrophenazine-1-carboxylate + Oxygen <=> (10aS)-10,10a-Dihydrophenazine-1-carboxylate + Hydrogen peroxide (R11491, EC 1.10.3.16). Catalysed by dihydrophenazinedicarboxylate synthase: AK972_2559.
8) (10aS)-10,10a-Dihydrophenazine-1-carboxylate <=> 5,10-Dihydrophenazine-1-carboxylate (R11576). Non-enzymatic.
9) 5,10-Dihydrophenazine-1-carboxylate => Phenazine-1-carboxylate. 5,10-Dihydrophenazine-1-carboxylate + Oxygen <=> Phenazine-1-carboxylate + Hydrogen peroxide (R11577). Non-enzymatic.
10) Phenazine-1-carboxylate => 5-Methylphenazine-1-carboxylate. Reaction R11533. No gene is listed for this step.
11) 5-Methylphenazine-1-carboxylate => Pyocyanine. Reaction R11346. No gene is listed for this step.

## Further reactions
  Chorismate => Anthranilate. Chorismate + L-Glutamine <=> Anthranilate + Pyruvate + L-Glutamate (R00986, EC 4.1.3.27). Catalysed by anthranilate synthase component I: AK972_0372, AK972_4596; anthranilate synthase component II: AK972_0374, AK972_4595.
  (1R,6R)-1,4,5,5a,6,9-Hexahydrophenazine-1,6-dicarboxylate => (1R,10aS)-1,4,10,10a-Tetrahydrophenazine-1,6-dicarboxylate. (1R,6R)-1,4,5,5a,6,9-Hexahydrophenazine-1,6-dicarboxylate + Oxygen <=> (1R,10aS)-1,4,10,10a-Tetrahydrophenazine-1,6-dicarboxylate + Hydrogen peroxide (R11489, EC 1.10.3.16). Catalysed by dihydrophenazinedicarboxylate synthase: AK972_2559.
  (1R,10aS)-1,4,10,10a-Tetrahydrophenazine-1,6-dicarboxylate => (5aS)-5,5a-Dihydrophenazine-1,6-dicarboxylate. (1R,10aS)-1,4,10,10a-Tetrahydrophenazine-1,6-dicarboxylate + Oxygen <=> (5aS)-5,5a-Dihydrophenazine-1,6-dicarboxylate + Hydrogen peroxide (R11490, EC 1.10.3.16). Catalysed by dihydrophenazinedicarboxylate synthase: AK972_2559.
  (1R)-1,4,5,10-Tetrahydrophenazine-1-carboxylate => 5,10-Dihydrophenazine-1-carboxylate. (1R)-1,4,5,10-Tetrahydrophenazine-1-carboxylate + Oxygen <=> 5,10-Dihydrophenazine-1-carboxylate + Hydrogen peroxide (R11492, EC 1.10.3.16). Catalysed by dihydrophenazinedicarboxylate synthase: AK972_2559.

## Compounds on the reference map, across all species
Anthranilate; Chorismate; Pyocyanine; Octanoyl-CoA; Anthraniloyl-CoA; 2-Heptyl-3-hydroxy-quinolone; Phenazine-1,6-dicarboxylic acid; 2-Amino-2-deoxyisochorismate; (5S,6S)-6-Amino-5-hydroxycyclohexa-1,3-diene-1-carboxylate; (1R,6S)-6-Amino-5-oxocyclohex-2-ene-1-carboxylate; 2-Heptyl-4(1H)-quinolone; 5,10-Dihydrophenazine-1-carboxylate; 9-(Dimethylallyl)-5,10-dihydrophenazine-1-carboxylate; 5-Methylphenazine-1-carboxylate; (1R,6R)-1,4,5,5a,6,9-Hexahydrophenazine-1,6-dicarboxylate; (1R,10aS)-1,4,10,10a-Tetrahydrophenazine-1,6-dicarboxylate; (5aS)-5,5a-Dihydrophenazine-1,6-dicarboxylate; (1R,10aS)-1,4,10,10a-Tetrahydrophenazine-1-carboxylate; (10aS)-10,10a-Dihydrophenazine-1-carboxylate; (1R)-1,4,5,10-Tetrahydrophenazine-1-carboxylate; Phenazine-1-carboxylate; (2-Aminobenzoyl)acetyl-CoA; (2-Aminobenzoyl)acetate; (1R,5aS,6R)-4a-Hydroxy-1,4,4a,5,5a,6,9,10a-octahydrophenazine-1,6-dicarboxylate; 5,10-Dihydrophenazine-1,6-dicarboxylate; 5,10-Dihydrophenazine; Phenazine; 1-Hydroxyphenazine; S-Anthraniloyl-L-cysteinyl-protein; S-Octanoyl-L-cysteinyl-protein; 1-(2-Aminophenyl)decane-1,3-dione

Name of this pathway: Phenazine biosynthesis - Pseudomonas yamanorum
KEGG pathway pym00405
Class: Metabolism > Biosynthesis of other secondary metabolites

## Related pathways
  Phenylalanine, tyrosine and tryptophan biosynthesis
